9544 (GEMsforTrophicLevels): Vitamin B6 metabolism
Organism: Macaca mulatta
11 reactions and 7 genes.

1. HMR_4064, EC 3.1.3.74
   H2O + pyridoxal-phosphate → Pi + pyridoxal  (cytosol)
   Genes: ENSMMUG00000003854 or ENSMMUG00000023051 or PHOSPHO2 or NOL12
   Evidence: PMID 1322411, 14522954

2. HMR_4065, EC 2.7.1.35
   ATP + pyridoxal → ADP + H+ + pyridoxal-phosphate  (cytosol)
   Genes: PDXK
   Evidence: PMID 6088736

3. HMR_4071, EC 1.1.3.12, 1.4.3.5
   H2O2 + pyridoxal ⇌ O2 + pyridoxine  (cytosol)
   Genes: PNPO
   Evidence: PMID 6088736, 9601034

4. HMR_4066, EC 2.7.1.35
   ATP + pyridoxine → ADP + H+ + pyridoxine-phosphate  (cytosol)
   Genes: PDXK
   Evidence: PMID 6088736

5. HMR_4067, EC 1.4.3.5
   O2 + pyridoxine-phosphate → H2O2 + pyridoxal-phosphate  (cytosol)
   Genes: PNPO
   Evidence: PMID 6088736, 9601034

6. HMR_8725, EC 3.1.3.74
   H2O + pyridoxine-phosphate → Pi + pyridoxine  (cytosol)
   Genes: PHOSPHO2

7. HMR_8102, EC 1.2.3.1
   H2O + O2 + pyridoxal → 4-pyridoxate + H2O2  (cytosol)
   Genes: AOX1

8. HMR_4068, EC 2.7.1.35
   ATP + pyridoxamine → ADP + H+ + pyridoxamine-phosphate  (cytosol)
   Genes: PDXK
   Evidence: PMID 6088736

9. HMR_4069, EC 1.4.3.5
   H2O + O2 + pyridoxamine-phosphate → H+ + H2O2 + NH3 + pyridoxal-phosphate  (cytosol)
   Genes: PNPO
   Evidence: PMID 6088736, 9601034

10. HMR_8724, EC 3.1.3.74
   H2O + pyridoxamine-phosphate → Pi + pyridoxamine  (cytosol)
   Genes: PHOSPHO2

11. HMR_4070, EC 1.4.3.5
   H2O + O2 + pyridoxamine → H+ + H2O2 + NH3 + pyridoxal  (cytosol)
   Genes: PNPO
   Evidence: PMID 6088736, 9601034